L-homocysteine biosynthesis in Actinomadura macrotermitis

Class: Amino-acid biosynthesis. Proteins placed by automatic annotation (unreviewed entries).

Sub-pathway: L-homocysteine from S-adenosyl-L-homocysteine
Step 1 of 1: adenosylhomocysteinase (EC 3.13.2.1). Genes: ahcY_2 (ACRB68_52270, A0A7K0C0Z1), ahcY_1 (ACRB68_52260, A0A7K0C107)
  S-adenosyl-L-homocysteine + H2O = L-homocysteine + adenosine [RHEA:21708]
